MapMan bin: Chromatin organisation > nucleosome remodeling > ISWI chromatin remodeling complexes > ISWI-CRA complex
Species: Olea europaea
Database: MapMan bin assignment (PLAZA 5.0)
Identifier: 12.4.2.3
Parent bin: Chromatin organisation > nucleosome remodeling > ISWI chromatin remodeling complexes
Child terms with annotated genes: Chromatin organisation > nucleosome remodeling > ISWI chromatin remodeling complexes > ISWI-CRA complex > component RINGLET/RLT (3); Chromatin organisation > nucleosome remodeling > ISWI chromatin remodeling complexes > ISWI-CRA complex > component ARID5 (2); Chromatin organisation > nucleosome remodeling > ISWI chromatin remodeling complexes > ISWI-CRA complex > component FHA (3)

Chromatin organisation > nucleosome remodeling > ISWI chromatin remodeling complexes > ISWI-CRA complex > component RINGLET/RLT (3):
Oeu056520.3, Oeu016007.1, Oeu012153.2

Chromatin organisation > nucleosome remodeling > ISWI chromatin remodeling complexes > ISWI-CRA complex > component ARID5 (2):
- Oeu028234.1
- Oeu059024.1

Chromatin organisation > nucleosome remodeling > ISWI chromatin remodeling complexes > ISWI-CRA complex > component FHA (3):
Oeu030584.1, Oeu009710.1, Oeu057861.1
